2781599.3 (emmamglass/ProbioticsAndWomensHealth): Lysine biosynthesis
Organism: Streptococcus oriscaviae
11 reactions and 15 genes.
The model file names no subsystems; reactions are grouped by the subsystem or pathway that their identifiers have in BiGG, VMH, KEGG or MetaCyc, so a group may be only a fragment of its pathway.
The model names genes by KEGG entries, such as ssq:SSUD9_0793. These are probably homologs, not this organism's own genes.

1. N-Succinyl-LL-2,6-diaminoheptanedioate amidohydrolase, EC 3.5.1.18
   N-Succinyl-L-2,6-diaminopimelate + H2O <=> LL-2,6-Diaminopimelate + Succinate  (cytosol)
   Genes: ssq:SSUD9_0793 or stc:str1127 or lacy:A4V08_35160 or srq:SR187_7985

2. N6-Acetyl-LL-2,6-diaminoheptanedioate amidohydrolase, EC 3.5.1.47
   N-acetyl-LL-2,6-diaminopimelate + H2O <=> LL-2,6-Diaminopimelate + Acetate  (cytosol)
   Genes: ssb:SSUBM407_1901

3. N6-(L-1,3-Dicarboxypropyl)-L-Lysine:Nad+ Oxidoreductase (L-Lysine-Forming), EC 1.5.1.7
   Saccharopine + H2O + NAD <=> L-Lysine + NADH + 2-Oxoglutarate + H+  (cytosol)
   Genes: ssut:TL13_1239

4. Acetyl-L,L-diaminopimelate aminotransferase, EC 2.6.1.-
   2-Oxoglutarate + N-acetyl-LL-2,6-diaminopimelate <=> L-2-Acetamido-6-oxopimelate + L-Glutamate  (cytosol)
   Genes: ssb:SSUBM407_0021

5. 2-Aminoadipic Aminotransferase, EC 2.6.1.39
   L-2-Aminoadipate + 2-Oxoglutarate <=> 2-Oxoadipate + L-Glutamate  (cytosol)
   Genes: csb:CLSA_c11430

6. Udp-N-Acetylmuramoyl-L-Alanyl-D-Glutamate:(L)-Meso-2,6-Diaminoheptanedioate Gamma-Ligase (Adp-Forming), EC 6.3.2.13
   meso-2,6-Diaminopimelate + ATP + UDP-N-acetylmuramoyl-L-alanyl-D-glutamate => UDP-N-acetylmuramoyl-L-alanyl-D-gamma-glutamyl-meso-2-6-diaminopimelate + ADP + Phosphate + H+  (cytosol)
   Genes: smur:BWP33_05770

7. UDP-N-acetylmuramoyl-L-alanyl-D-glutamyl-meso-2,6-diaminopimeloyl-D-alanyl-D-alanine synthetase, EC 6.3.2.10, 6.3.2.15
   ATP + Ala-Ala + UDP-N-acetylmuramoyl-L-alanyl-D-gamma-glutamyl-meso-2-6-diaminopimelate <=> UDP-N-acetylmuramoyl-L-alanyl-D-glutamyl-6-carboxy-L-lysyl-D-alanyl- D-alanine + ADP + Phosphate + H+  (cytosol)
   Genes: halk:CUU95_12670 or ssk:SSUD12_0605 or slac:SKTS_14590

8. Succinyl-Coa:2,3,4,5-Tetrahydropyridine-2,6-Dicarboxylate N-Succinyltransferase, EC 2.3.1.117
   tetrahydrodipicolinate + H2O + Succinyl-CoA <=> N-Succinyl-L-2-amino-6-oxopimelate + CoA  (cytosol)
   Genes: ssv:SSU98_2047

9. (S)-2,3,4,5-tetrahydropyridine-2,6-dicarboxylate:NAD(P)+ oxidoreductase, EC 1.3.1.26
   NAD + tetrahydrodipicolinate <=> Dihydrodipicolinate + NADH + H+  (cytosol)
   Genes: ssk:SSUD12_0961

10. (S)-2,3,4,5-tetrahydropyridine-2,6-dicarboxylate:NAD(P)+ oxidoreductase, EC 1.3.1.26
   NADP + tetrahydrodipicolinate <=> NADPH + H+ + Dihydrodipicolinate  (cytosol)
   Genes: ssk:SSUD12_0961

11. DAP-decarboxylase, EC 4.1.1.20
   H+ + meso-2,6-Diaminopimelate => CO2 + L-Lysine  (cytosol)
   Genes: ssut:TL13_1513

Genes: ssq:SSUD9_0793, stc:str1127, lacy:A4V08_35160, srq:SR187_7985, ssb:SSUBM407_0021, ssut:TL13_1239, csb:CLSA_c11430, ssb:SSUBM407_1901, smur:BWP33_05770, ssv:SSU98_2047, halk:CUU95_12670, ssk:SSUD12_0605, slac:SKTS_14590, ssk:SSUD12_0961, ssut:TL13_1513